A KEGG organism pathway
Organism: Streptococcus iners (Prokaryotes > Bacteria > Bacilli > Streptococcus)
Projected from a reference pathway through KEGG orthologs, so not all of it need apply to this organism.
Only part of this genome's gene assignments is listed here.

Reactions
* 2-Oxoadipate => Glutaryl-CoA. 2-Oxoadipate + CoA + NAD+ <=> Glutaryl-CoA + CO2 + NADH + H+ (R01933, EC 1.2.1.-). Catalysed by dihydrolipoyl dehydrogenase: lpdA (PW252_09435).

This pathway is Tryptophan metabolism - Streptococcus iners.
KEGG pathway sins00380
Class: Metabolism > Amino acid metabolism
